One subsystem of EMBL GEMs Methylocystis rosea SV97, a genome-scale metabolic model of Methylocystis rosea SV97: 128 reactions and 101 genes.
The model file names no subsystems; reactions are grouped by the subsystem or pathway that their identifiers have in BiGG, VMH, KEGG or MetaCyc, so a group may be only a fragment of its pathway.

1. 4-amino-4-deoxychorismate synthase, EC 2.6.1.85
   Chorismate + L-Glutamine => 4-amino-4-deoxychorismate + L-Glutamate  (cytosol)
   Genes: WP_018405852.1

2. 4-aminobenzoate synthase, EC 4.1.3.38
   4-amino-4-deoxychorismate => 4-Aminobenzoate + H+ + Pyruvate  (cytosol)
   Genes: WP_018405852.1 or WP_018406413.1

3. Dihydropteroate synthase, EC 2.5.1.15
   4-Aminobenzoate + 6-hydroxymethyl-dihydropterin pyrophosphate => Dihydropteroate + Diphosphate  (cytosol)
   Genes: WP_018407293.1

4. Dihydrofolate synthase, EC 6.3.2.17
   ATP + Dihydropteroate + L-Glutamate => ADP + 7,8-Dihydrofolate + H+ + Phosphate  (cytosol)
   Genes: WP_018407293.1 or WP_018409681.1

5. Dihydrofolate reductase, EC 1.5.1.3
   7,8-Dihydrofolate + H+ + NADPH <=> NADP+ + 5,6,7,8-Tetrahydrofolate  (cytosol)
   Genes: WP_018407950.1 or WP_018408292.1

6. Gamma-glutamylcysteine synthetase, EC 6.3.2.2
   ATP + L-Cysteine + L-Glutamate => ADP + Gamma-L-Glutamyl-L-cysteine + H+ + Phosphate  (cytosol)

7. Glutathione synthetase, EC 6.3.2.3
   ATP + Gamma-L-Glutamyl-L-cysteine + Glycine => ADP + Reduced glutathione + H+ + Phosphate  (cytosol)
   Genes: WP_018407547.1

8. Glutathione oxidoreductase, EC 1.8.1.7
   Oxidized glutathione + H+ + NADPH <=> 2 Reduced glutathione + NADP+  (cytosol)
   Genes: WP_018405957.1

9. Glutamyl-tRNA synthetase, EC 6.1.1.24
   ATP + L-Glutamate + TRNA (Glu) => AMP + L-Glutamyl-tRNA(Glu) + Diphosphate  (cytosol)
   Genes: WP_018405961.1 or WP_018408137.1

10. Glutamyl-tRNA reductase, EC 1.2.1.70
   L-Glutamyl-tRNA(Glu) + H+ + NADPH => L-Glutamate 1-semialdehyde + NADP+ + TRNA (Glu)  (cytosol)

11. Glutamate-1-semialdehyde aminotransferase, EC 5.4.3.8
   L-Glutamate 1-semialdehyde <=> 5-Amino-4-oxopentanoate  (cytosol)

12. Porphobilinogen synthase, EC 4.2.1.24
   2 5-Amino-4-oxopentanoate => H+ + 2 H2O + Porphobilinogen  (cytosol)
   Genes: WP_018408634.1

13. Hydroxymethylbilane synthase, EC 4.3.1.8
   H2O + 4 Porphobilinogen => Hydroxymethylbilane + 4 Ammonium  (cytosol)

14. Uroporphyrinogen-III synthase, EC 4.2.1.75
   Hydroxymethylbilane => H2O + Uroporphyrinogen III  (cytosol)

15. Uroporphyrinogen methyltransferase, EC 2.1.1.107
   2 S-Adenosyl-L-methionine + Uroporphyrinogen III => 2 S-Adenosyl-L-homocysteine + Dihydrosirohydrochlorin + H+  (cytosol)
   Genes: WP_018408345.1

16. Sirohydrochlorin dehydrogenase (NAD), EC 1.3.1.76
   Dihydrosirohydrochlorin + NAD+ => H+ + NADH + Sirohydrochlorin  (cytosol)
   Genes: WP_018408345.1

17. Sirohydrochlorin ferrochelatase, EC 4.99.1.4
   Fe2+ + Sirohydrochlorin => 3 H+ + Siroheme  (cytosol)
   Genes: WP_018408345.1

18. Uroporphyrinogen decarboxylase (uroporphyrinogen III), EC 4.1.1.37
   4 H+ + Uroporphyrinogen III => 4 CO2 + Coproporphyrinogen III  (cytosol)
   Genes: WP_018406436.1

19. Coproporphyrinogen oxidase (O2 required), EC 1.3.3.3
   Coproporphyrinogen III + 2 H+ + O2 => 2 CO2 + 2 H2O + Protoporphyrinogen IX  (cytosol)
   Genes: WP_026222941.1

20. Protoporphyrinogen oxidase (aerobic), EC 1.3.3.4
   1.5 O2 + Protoporphyrinogen IX => 3 H2O + Protoporphyrin  (cytosol)
   Genes: WP_018406435.1 or WP_018408990.1

21. Ferrochelatase, EC 4.99.1.1
   Fe2+ + Protoporphyrin => 2 H+ + Protoheme  (cytosol)
   Genes: WP_018406041.1

22. Heme O synthase, EC 2.5.1.-
   Farnesyl diphosphate + H2O + Protoheme => Heme O + Diphosphate  (cytosol)
   Genes: WP_018407496.1

23. Oxygen Independent coproporphyrinogen-III oxidase, EC 1.3.99.22
   2 S-Adenosyl-L-methionine + Coproporphyrinogen III => 2 CO2 + 2 5'-Deoxyadenosine + 2 L-Methionine + Protoporphyrinogen IX  (cytosol)
   Genes: WP_018407989.1 or WP_018408899.1

24. 5'-deoxyadenosine nuclosidase
   5'-Deoxyadenosine + H2O => 5'-deoxyribose + Adenine  (cytosol)

25. O-Phospho-4-hydroxy-L-threonine:2-oxoglutarate aminotransferase, EC 2.6.1.52
   L-Glutamate + 2-Oxo-3-hydroxy-4-phosphobutanoate <=> 2-Oxoglutarate + O-Phospho-4-hydroxy-L-threonine  (cytosol)

26. 4-Hydroxy-L-threonine synthase, EC 4.2.3.1
   H2O + O-Phospho-4-hydroxy-L-threonine => 4-Hydroxy-L-threonine + Phosphate  (cytosol)
   Genes: WP_026222824.1

27. Pyridoxine 5'-phosphate synthase
   1-deoxy-D-xylulose 5-phosphate + NAD+ + O-Phospho-4-hydroxy-L-threonine => CO2 + H+ + 2 H2O + NADH + Pyridoxine 5'-phosphate + Phosphate  (cytosol)
   Genes: WP_018406418.1 and WP_018409708.1

28. Pyridoxine 5'-phosphate oxidase, EC 1.4.3.5
   O2 + Pyridoxine 5'-phosphate => Hydrogen peroxide + Pyridoxal 5'-phosphate  (cytosol)
   Genes: WP_018406542.1

29. D-alanine transaminase
   D-Alanine + Pyridoxal 5'-phosphate => Pyridoxamine 5'-phosphate + Pyruvate  (cytosol)
   Genes: WP_018408560.1

30. Pyridoxamine 5'-phosphate oxidase, EC 1.4.3.5
   H2O + O2 + Pyridoxamine 5'-phosphate => Hydrogen peroxide + Ammonium + Pyridoxal 5'-phosphate  (cytosol)
   Genes: WP_018406542.1

31. Alanine transaminase
   L-Alanine + Pyridoxal 5'-phosphate => Pyridoxamine 5'-phosphate + Pyruvate  (cytosol)
   Genes: WP_018408560.1

32. S-adenosylmethione:2-demthylmenaquinole methyltransferase (menaquinone 8), EC 2.1.1.163
   2-Demethylmenaquinol 8 + S-Adenosyl-L-methionine => S-Adenosyl-L-homocysteine + H+ + Menaquinol 8  (cytosol)
   Genes: WP_018406335.1 or WP_018406552.1

33. 4-amino-2-methyl-5-phosphomethylpyrimidine synthetase
   5-amino-1-(5-phospho-D-ribosyl)imidazole + H2O => 4-Amino-2-methyl-5-phosphomethylpyrimidine + 2 Formate + 4 H+  (cytosol)
   Genes: WP_018408355.1

34. Phosphomethylpyrimidine kinase, EC 2.7.4.7
   4-Amino-2-methyl-5-phosphomethylpyrimidine + ATP => 2-Methyl-4-amino-5-hydroxymethylpyrimidine diphosphate + ADP  (cytosol)
   Genes: WP_018408030.1

35. Thiamine-phosphate diphosphorylase, EC 2.5.1.3
   2-Methyl-4-amino-5-hydroxymethylpyrimidine diphosphate + 4-Methyl-5-(2-phosphoethyl)-thiazole + H+ => Diphosphate + Thiamin monophosphate  (cytosol)
   Genes: WP_040573576.1

36. Thiamine-phosphate kinase, EC 2.7.4.16
   ATP + Thiamin monophosphate => ADP + Thiamine diphosphate  (cytosol)
   Genes: WP_018408554.1

37. 4-amino-2-methyl-5-phosphomethylpyrimidine synthetase
   5-amino-1-(5-phospho-D-ribosyl)imidazole + H2O + NAD+ => 4-Amino-2-methyl-5-phosphomethylpyrimidine + 2 Formate + 3 H+ + NADH  (cytosol)
   Genes: WP_018408355.1

38. Aspartate 1-decarboxylase, EC 4.1.1.15
   L-Aspartate + H+ => Beta-Alanine + CO2  (cytosol)
   Genes: WP_018406256.1

39. Pantothenate synthase, EC 6.3.2.1
   Beta-Alanine + ATP + (R)-Pantoate => AMP + H+ + (R)-Pantothenate + Diphosphate  (cytosol)
   Genes: WP_018409764.1

40. Pantothenate kinase, EC 2.7.1.33
   ATP + (R)-Pantothenate => D-4'-Phosphopantothenate + ADP + H+  (cytosol)
   Genes: WP_018408999.1

41. Phosphopantothenate-cysteine ligase, EC 6.3.2.5
   D-4'-Phosphopantothenate + CTP + L-Cysteine => N-((R)-4-Phosphopantothenoyl)-L-cysteine + CMP + H+ + Diphosphate  (cytosol)
   Genes: WP_026222923.1

42. Phosphopantothenoylcysteine decarboxylase, EC 4.1.1.36
   N-((R)-4-Phosphopantothenoyl)-L-cysteine + H+ => CO2 + Pantetheine 4'-phosphate  (cytosol)
   Genes: WP_026222923.1

43. Pantetheine-phosphate adenylyltransferase, EC 2.7.7.3
   ATP + H+ + Pantetheine 4'-phosphate => Dephospho-CoA + Diphosphate  (cytosol)
   Genes: WP_026223008.1

44. Dephospho-CoA kinase, EC 2.7.1.24
   ATP + Dephospho-CoA => ADP + CoA + H+  (cytosol)
   Genes: WP_018406438.1

45. L-aspartate oxidase
   L-Aspartate + Ubiquinone-8 => H+ + Iminoaspartate + Ubiquinol-8  (cytosol)
   Genes: WP_018408425.1

46. Quinolinate synthase, EC 2.5.1.72
   Dihydroxyacetone phosphate + Iminoaspartate => 2 H2O + Phosphate + Quinolinate  (cytosol)
   Genes: WP_018408423.1

47. Nicotinate-nucleotide diphosphorylase (carboxylating), EC 2.4.2.19
   2 H+ + 5-Phospho-alpha-D-ribose 1-diphosphate + Quinolinate => CO2 + Nicotinate D-ribonucleotide + Diphosphate  (cytosol)
   Genes: WP_018408426.1

48. L-aspartate oxidase, EC 1.5.99
   L-Aspartate + Fumarate => H+ + Iminoaspartate + Succinate  (cytosol)
   Genes: WP_018408425.1

49. L-aspartate oxidase, EC 1.4.3.16
   L-Aspartate + O2 => H+ + Hydrogen peroxide + Iminoaspartate  (cytosol)
   Genes: WP_018408425.1

50. Biotin synthase (ala-L producing)
   L-Cysteine + Dethiobiotin => L-Alanine + Biotin + 2 H+  (cytosol)
   Genes: WP_018406968.1

51. Biotin synthase, EC 2.8.1.6
   Dethiobiotin + 2 Sulfur <=> Biotin + Hydrogen sulfide  (cytosol)

52. Biotin synthase, EC 2.8.1.6
   S-Adenosyl-L-methionine + Dethiobiotin + Sulfur => Biotin + 5'-Deoxyadenosine + H+ + L-Methionine  (cytosol)
   Genes: WP_018406968.1

53. Cyclic pyranopterin monophosphate synthase, EC 4.1.99.18
   GTP + H2O => Cyclic pyranopterin monophosphate + Diphosphate  (cytosol)

54. Molybdopterin synthase
   Cyclic pyranopterin monophosphate + Cu2+ + 2 MoaD Protein with thiocarboxylate => 5 H+ + 2 MoaD Protein with carboxylate + Molybdopterin  (cytosol)
   Genes: WP_018408329.1 and WP_018408330.1

55. Molybdopterin synthase sulfurylase
   ATP + H+ + MoaD Protein with carboxylate => MoaD Protein with bound AMP + Diphosphate  (cytosol)

56. MoaD sulfuration (nadh, assumed)
   IscS with bound sulfur + MoaD Protein with bound AMP + NADH => AMP + IscS sulfur acceptor protein + MoaD Protein with thiocarboxylate + NAD+  (cytosol)

57. ISC Cysteine desulfuration
   L-Cysteine + IscS sulfur acceptor protein => L-Alanine + IscS with bound sulfur  (cytosol)
   Genes: WP_018406773.1 or WP_018408301.1

58. ISC [2Fe-2S] regeneration
   [2Fe-1S] desulfurated iron-sulfur cluster + IscS with bound sulfur + IscU scaffold protein => 4 H+ + IscS sulfur acceptor protein + IscU with bound [2Fe-2S] cluster  (cytosol)
   Genes: (WP_018406772.1 and WP_018406773.1) or (WP_018406772.1 and WP_018408301.1)

59. ISC [2Fe-2S] Synthesis II
   FADH2 + 2 Fe2+ + 2 IscS with bound sulfur + IscU with bound [2Fe-2S] cluster => FAD + 6 H+ + 2 IscS sulfur acceptor protein + IscU with two bound [2Fe-2S] clusters  (cytosol)
   Genes: (WP_018406772.1 and WP_018406773.1) or (WP_018406772.1 and WP_018408301.1)

60. ISC [4Fe-4S] Reduction
   FADH2 + 2 H+ + IscU with two bound [2Fe-2S] clusters => FAD + IscU with bound [4Fe-4S] cluster  (cytosol)
   Genes: (WP_018406772.1 and WP_018406773.1) or (WP_018406772.1 and WP_018408301.1)

61. ISC [4Fe-4S] Transfer
   4 H+ + IscU with bound [4Fe-4S] cluster => [4Fe-4S] iron-sulfur cluster + IscU scaffold protein  (cytosol)
   Genes: (WP_018406772.1 and WP_018406773.1) or (WP_018406772.1 and WP_018408301.1)

62. Lipoate synthase
   [4Fe-4S] iron-sulfur cluster + 2 S-Adenosyl-L-methionine + H+ + NAD+ + Octanoate (protein bound) => [2Fe-2S] iron-sulfur cluster + 2 5'-Deoxyadenosine + 2 Fe2+ + Lipoate (protein bound) + 2 L-Methionine + NADH  (cytosol)
   Genes: WP_018408263.1

63. Biotin synthase
   [2Fe-2S] iron-sulfur cluster + S-Adenosyl-L-methionine + Dethiobiotin => [2Fe-1S] desulfurated iron-sulfur cluster + Biotin + 5'-Deoxyadenosine + H+ + L-Methionine  (cytosol)
   Genes: WP_018406968.1

64. SUF [2Fe-2S] regeneration
   [2Fe-1S] desulfurated iron-sulfur cluster + ATP + H2O + SufBCD scaffold complex + SufSE with bound sulfur => ADP + 5 H+ + Phosphate + SufBCD with bound [2Fe-2S] cluster + SufSE sulfur acceptor complex  (cytosol)
   Genes: WP_018406748.1 and WP_018407237.1 and WP_018407544.1 and WP_018408300.1 and WP_026222961.1

65. SUF [2Fe-2S] Transfer
   4 H+ + SufBCD with bound [2Fe-2S] cluster => [2Fe-2S] iron-sulfur cluster + SufBCD scaffold complex  (cytosol)
   Genes: WP_018406748.1 and WP_018406751.1 and WP_018408300.1 and WP_026222961.1

66. SUF Cysteine desulfuration
   L-Cysteine + SufSE sulfur acceptor complex => L-Alanine + SufSE with bound sulfur  (cytosol)
   Genes: WP_018407237.1 and WP_018407544.1

67. ISC [2Fe-2S] Transfer
   4 H+ + IscU with bound [2Fe-2S] cluster => [2Fe-2S] iron-sulfur cluster + IscU scaffold protein  (cytosol)
   Genes: (WP_018406772.1 and WP_018406773.1) or (WP_018406772.1 and WP_018408301.1)

68. Molybdopterin adenylyltransferase, EC 2.7.7.75
   ATP + H+ + Molybdopterin => Adenylated molybdopterin + Diphosphate  (cytosol)
   Genes: WP_018408351.1

69. Bis-molybdenum cofactor synthase
   Molybdenum cofactor + Adenylated molybdopterin => AMP + Bis-molybdenum cofactor + Cu2+  (cytosol)
   Genes: WP_018408704.1

70. Bis-molybdopterin guanine dinucleotide synthase (single GDP)
   Bis-molybdenum cofactor + GTP + H+ => Bis-molybdopterin mono-guanine dinucleotide + Diphosphate  (cytosol)
   Genes: WP_018408324.1

71. Bis-molybdopterin guanine dinucleotide synthase
   Bis-molybdopterin mono-guanine dinucleotide + GTP + H+ => Bis-molybdopterin guanine dinucleotide + Diphosphate  (cytosol)
   Genes: WP_018408324.1

72. Molybdenum cofactor synthase
   2 H+ + Molybdate + Adenylated molybdopterin => AMP + Cu2+ + H2O + Molybdenum cofactor  (cytosol)
   Genes: WP_018408704.1

73. 3,4-Dihydroxy-2-butanone-4-phosphate synthase, EC 4.1.99.12
   D-Ribulose 5-phosphate => 3,4-dihydroxy-2-butanone 4-phosphate + Formate + H+  (cytosol)
   Genes: WP_018407428.1

74. Riboflavin synthase, EC 2.5.1.78
   4-(1-D-Ribitylamino)-5-aminouracil + 3,4-dihydroxy-2-butanone 4-phosphate => 6,7-Dimethyl-8-(1-D-ribityl)lumazine + 2 H2O + Phosphate  (cytosol)
   Genes: WP_018408556.1

75. Riboflavin synthase, EC 2.5.1.9
   2 6,7-Dimethyl-8-(1-D-ribityl)lumazine => 4-(1-D-Ribitylamino)-5-aminouracil + Riboflavin  (cytosol)
   Genes: WP_018408556.1 or WP_018408557.1

76. Riboflavin kinase, EC 2.7.1.26
   ATP + Riboflavin => ADP + FMN + H+  (cytosol)
   Genes: WP_018406451.1

77. FMN adenylyltransferase, EC 2.7.7.2
   ATP + FMN + H+ => FAD + Diphosphate  (cytosol)
   Genes: WP_018406451.1

78. FMN reductase, EC 1.5.1.42
   FMN + H+ + NADH => Reduced FMN + NAD+  (cytosol)
   Genes: WP_018406694.1

79. 2,3-dihydroxybenzoylserine hydrolase
   2,3-dihydroxybenzoylserine + H2O => 2,3-Dihydroxybenzoate + L-Serine  (cytosol)

80. 2,3-dihydro-2,3-dihydroxybenzoate dehydrogenase, EC 1.3.1.28
   2,3-Dihydro-2,3-dihydroxybenzoate + NAD+ <=> 2,3-Dihydroxybenzoate + H+ + NADH  (cytosol)
   Genes: WP_018406886.1 or WP_018407777.1

81. 2,3-dihydroxybenzoate adenylate synthase, EC 2.7.7.58
   2,3-Dihydroxybenzoate + ATP + H+ => (2,3-Dihydroxybenzoyl)adenylate + Diphosphate  (cytosol)
   Genes: WP_018406884.1

82. Enterochelin synthase
   3 (2,3-Dihydroxybenzoyl)adenylate + 3 L-seryl-AMP => 6 AMP + Enterochelin + 9 H+  (cytosol)

83. 2,3-dihydroxybenzoate adenylate synthase, EC 2.7.7.58
   2,3-Dihydroxybenzoate + ATP => (2,3-Dihydroxybenzoyl)adenylate + Diphosphate  (cytosol)
   Genes: WP_018406884.1

84. (L-seryl)adenylate synthase
   ATP + H+ + L-Serine <=> Diphosphate + L-seryl-AMP  (cytosol)
   Genes: WP_018406881.1

85. 1,4-dihydroxy-2-napthoyl-CoA synthase
   H+ + O-Succinylbenzoyl-CoA => 1,4-dihydroxy-2-napthoyl-CoA + H2O  (cytosol)

86. 1,4-dihydroxy-2-napthoyl-CoA thioesterase
   1,4-dihydroxy-2-napthoyl-CoA + H2O => CoA + 1,4-Dihydroxy-2-naphthoate + H+  (cytosol)
   Genes: WP_018407854.1

87. 1,4-dihydroxy-2-naphthoate octaprenyltransferase
   1,4-Dihydroxy-2-naphthoate + All-trans-Octaprenyl diphosphate => 2-Demethylmenaquinone 8 + CO2 + H+ + Diphosphate  (cytosol)

88. S-adenosylmethione:2-demethylmenaquinone methyltransferase
   2-Demethylmenaquinone 8 + S-Adenosyl-L-methionine => S-Adenosyl-L-homocysteine + H+ + Menaquinone 8  (cytosol)
   Genes: WP_018406552.1

89. L-aspartate oxidase
   L-Aspartate + Menaquinone 8 => H+ + Iminoaspartate + Menaquinol 8  (cytosol)
   Genes: WP_018408425.1

90. 1-Deoxy-D-xylulose kinase, EC 2.7.1
   ATP + 1-deoxy-D-xylulose => ADP + 1-deoxy-D-xylulose 5-phosphate + H+  (cytosol)

91. 1-deoxy-D-xylulose reductoisomerase, EC 1.1.1.267
   1-deoxy-D-xylulose 5-phosphate + H+ + NADPH => 2-C-methyl-D-erythritol 4-phosphate + NADP+  (cytosol)
   Genes: WP_018407586.1

92. 2-C-methyl-D-erythritol 4-phosphate cytidylyltransferase, EC 2.7.7.60
   2-C-methyl-D-erythritol 4-phosphate + CTP + H+ => 4-(cytidine 5'-diphospho)-2-C-methyl-D-erythritol + Diphosphate  (cytosol)

93. 4-(cytidine 5'-diphospho)-2-C-methyl-D-erythritol kinase, EC 2.7.1.148
   4-(cytidine 5'-diphospho)-2-C-methyl-D-erythritol + ATP => 2-phospho-4-(cytidine 5'-diphospho)-2-C-methyl-D-erythritol + ADP + H+  (cytosol)
   Genes: WP_018408439.1

94. 2-C-methyl-D-erythritol 2,4-cyclodiphosphate synthase, EC 4.6.1.12
   2-phospho-4-(cytidine 5'-diphospho)-2-C-methyl-D-erythritol => 2-C-methyl-D-erythritol 2,4-cyclodiphosphate + CMP  (cytosol)
   Genes: WP_018408269.1

95. 2C-methyl-D-erythritol 2,4 cyclodiphosphate dehydratase
   2-C-methyl-D-erythritol 2,4-cyclodiphosphate + NADH => 1-hydroxy-2-methyl-2-(E)-butenyl 4-diphosphate + H2O + NAD+  (cytosol)
   Genes: WP_018406326.1 or WP_026222774.1

96. 1-hydroxy-2-methyl-2-(E)-butenyl 4-diphosphate reductase (dmpp), EC 1.17.1.2
   H+ + 1-hydroxy-2-methyl-2-(E)-butenyl 4-diphosphate + NADH => Dimethylallyl diphosphate + H2O + NAD+  (cytosol)
   Genes: WP_018408798.1 or WP_018408883.1

97. Dimethylallyltranstransferase, EC 2.5.1.1
   Dimethylallyl diphosphate + Isopentenyl diphosphate => Geranyl diphosphate + Diphosphate  (cytosol)
   Genes: WP_018407471.1 or WP_026222756.1

98. Geranyltranstransferase, EC 2.5.1.10
   Geranyl diphosphate + Isopentenyl diphosphate => Farnesyl diphosphate + Diphosphate  (cytosol)
   Genes: WP_018406817.1 or WP_018407471.1 or WP_026222756.1

99. Octaprenyl pyrophosphate synthase, EC 2.5.1.90
   Farnesyl diphosphate + 5 Isopentenyl diphosphate => All-trans-Octaprenyl diphosphate + 5 Diphosphate  (cytosol)
   Genes: WP_018407471.1

100. Undecaprenyl diphosphate synthase, EC 2.5.1, 2.5.1.31, 2.5.1.
   Farnesyl diphosphate + 8 Isopentenyl diphosphate => 8 Diphosphate + Undecaprenyl diphosphate  (cytosol)
   Genes: WP_051080403.1

101. 1-hydroxy-2-methyl-2-(E)-butenyl 4-diphosphate reductase (ipdp), EC 1.17.1.2
   H+ + 1-hydroxy-2-methyl-2-(E)-butenyl 4-diphosphate + NADH => H2O + Isopentenyl diphosphate + NAD+  (cytosol)
   Genes: WP_018408798.1 or WP_018408883.1

102. Thiazole phosphate synthesis
   ATP + L-Cysteine + 1-deoxy-D-xylulose 5-phosphate + L-Tyrosine => 4-Methyl-5-(2-phosphoethyl)-thiazole + L-Alanine + AMP + CO2 + H+ + H2O + Diphosphate + 4-Hydroxy-benzyl alcohol  (cytosol)
   Genes: WP_018408554.1 or WP_026222639.1

103. Erythrose 4-phosphate dehydrogenase, EC 1.2.1.72
   D-Erythrose 4-phosphate + H2O + NAD+ <=> 4-Phospho-D-erythronate + 2 H+ + NADH  (cytosol)
   Genes: WP_026222636.1

104. Erythronate 4-phosphate (4per) dehydrogenase, EC 1.1.1.290
   4-Phospho-D-erythronate + NAD+ <=> H+ + NADH + 2-Oxo-3-hydroxy-4-phosphobutanoate  (cytosol)

105. GDP diphosphokinase, EC 2.7.6.5
   ATP + GDP => AMP + H+ + Guanosine 3',5'-bis(diphosphate)  (cytosol)
   Genes: WP_018409710.1

106. Guanosine-3',5'-bis(diphosphate) 3'-diphosphatase, EC 3.1.7.2
   H2O + Guanosine 3',5'-bis(diphosphate) => GDP + Diphosphate  (cytosol)

107. GTP cyclohydrolase I, EC 3.5.4.16
   GTP + H2O => 2-Amino-4-hydroxy-6-(erythro-1,2,3-trihydroxypropyl)dihydropteridine triphosphate + Formate + H+  (cytosol)
   Genes: WP_018406161.1 or WP_018407437.1 or WP_018407865.1 or WP_051080364.1

108. Dihydroneopterin triphosphate pyrophosphatase, EC 3.6.1.67
   2-Amino-4-hydroxy-6-(erythro-1,2,3-trihydroxypropyl)dihydropteridine triphosphate + H2O => Dihydroneopterin monophosphate + H+ + Diphosphate  (cytosol)
   Genes: WP_018406468.1 or WP_018407390.1 or WP_026223195.1

109. Dihydroneopterin monophosphate dephosphorylase, EC 3.6.1.-
   Dihydroneopterin monophosphate + H2O => Dihydroneopterin + Phosphate  (cytosol)
   Genes: WP_018406468.1 or WP_018407964.1 or WP_026223195.1

110. Dihydroneopterin aldolase reversible, EC 4.1.2.25
   Dihydroneopterin <=> 6-hydroxymethyl dihydropterin + Glycolaldehyde  (cytosol)
   Genes: WP_018409683.1

111. 6-hydroxymethyl-dihydropterin pyrophosphokinase, EC 2.7.6.3
   6-hydroxymethyl dihydropterin + ATP => 6-hydroxymethyl-dihydropterin pyrophosphate + AMP + H+  (cytosol)
   Genes: WP_018407294.1

112. GTP cyclohydrolase II (25drapp), EC 3.5.4.25
   GTP + 3 H2O => 2,5-Diamino-6-(ribosylamino)-4-(3H)-pyrimidinone 5'-phosphate + Formate + 2 H+ + Diphosphate  (cytosol)
   Genes: WP_018407428.1

113. Diaminohydroxyphosphoribosylaminopryrimidine deaminase (25drapp), EC 3.5.4.26
   2,5-Diamino-6-(ribosylamino)-4-(3H)-pyrimidinone 5'-phosphate + H+ + H2O => 5-Amino-6-(5'-phosphoribosylamino)uracil + Ammonium  (cytosol)
   Genes: WP_018408558.1

114. 5-amino-6-(5-phosphoribosylamino)uracil reductase, EC 1.1.1.193
   5-Amino-6-(5'-phosphoribosylamino)uracil + H+ + NADPH => 5-Amino-6-(5'-phosphoribitylamino)uracil + NADP+  (cytosol)
   Genes: WP_018408558.1

115. Pyrimidine phosphatase, EC 3.1.3.-
   5-Amino-6-(5'-phosphoribitylamino)uracil + H2O => 4-(1-D-Ribitylamino)-5-aminouracil + Phosphate  (cytosol)

116. GTP diphosphokinase, EC 2.7.6.5
   ATP + GTP => AMP + Guanosine 3'-diphosphate 5'-triphosphate + H+  (cytosol)
   Genes: WP_018409710.1

117. Guanosine 3'-diphosphate 5'-triphosphate 3'-diphosphatase, EC 3.1.7.2
   Guanosine 3'-diphosphate 5'-triphosphate + H2O => GTP + Diphosphate  (cytosol)

118. Hydroxymethylpyrimidine kinase (ATP), EC 2.7.1.49
   4-Amino-5-hydroxymethyl-2-methylpyrimidine + ATP => 4-Amino-2-methyl-5-phosphomethylpyrimidine + ADP + H+  (cytosol)
   Genes: WP_018408030.1

119. Isochorismate synthase, EC 5.4.4.2
   Chorismate <=> Isochorismate  (cytosol)
   Genes: WP_018406883.1

120. Isochorismatase, EC 3.3.2.1
   H2O + Isochorismate => 2,3-Dihydro-2,3-dihydroxybenzoate + Pyruvate  (cytosol)
   Genes: WP_026222726.1

121. Lipoyl(octanoyl) transferase
   H+ + Octanoyl-ACP (n-C8:0ACP) => Acyl carrier protein + Octanoate (protein bound)  (cytosol)
   Genes: WP_018406969.1

122. 3-methyl-2-oxobutanoate hydroxymethyltransferase, EC 2.1.2.11
   3-Methyl-2-oxobutanoate + H2O + 5,10-Methylenetetrahydrofolate => 2-Dehydropantoate + 5,6,7,8-Tetrahydrofolate  (cytosol)
   Genes: WP_018406039.1

123. 2-dehydropantoate 2-reductase, EC 1.1.1.169
   2-Dehydropantoate + H+ + NADPH => NADP+ + (R)-Pantoate  (cytosol)
   Genes: WP_018406638.1

124. NAD diphosphatase, EC 3.6.1.9
   H2O + NAD+ => AMP + 2 H+ + NMN  (cytosol)
   Genes: WP_018408966.1

125. Nicotinamide-nucleotide adenylyltransferase, EC 2.7.7.18
   ATP + H+ + NMN => NAD+ + Diphosphate  (cytosol)
   Genes: WP_018409061.1

126. NAD kinase, EC 2.7.1.23
   ATP + NAD+ => ADP + H+ + NADP+  (cytosol)
   Genes: WP_026223043.1

127. Nmn hydrolysis, EC 3.1.3.5
   H2O + NMN => Phosphate + N Ribosylnicotinamide C11H15N2O5  (extracellular space)
   Genes: WP_026222641.1

128. Nicotinamidase, EC 3.5.1.19
   H2O + Nicotinamide => Nicotinate + Ammonium  (cytosol)
   Genes: WP_018408520.1

Subsystem: Cofactor and Prosthetic Group Biosynthesis